Pathway: Riboflavin metabolism - Siminovitchia fortis
KEGG pathway sfor00740
Organism: Siminovitchia fortis (Prokaryotes > Bacteria > Bacilli > Siminovitchia)
Genes are placed on KEGG's reference pathway by orthology. The organism may not use every step.
Class: Metabolism > Metabolism of cofactors and vitamins

Riboflavin biosynthesis, plants and bacteria, GTP => riboflavin/FMN/FAD (module M00125, partly present):
(1) GTP => 2,5-Diamino-6-(5-phospho-D-ribosylamino)pyrimidin-4(3H)-one. GTP + 4 H2O <=> Formate + 2,5-Diamino-6-(5-phospho-D-ribosylamino)pyrimidin-4(3H)-one + 2 Orthophosphate (R00425, EC 3.5.4.25). Catalysed by 3,4-dihydroxy 2-butanone 4-phosphate synthase / GTP cyclohydrolase II: QNH23_09935.
(2) 2,5-Diamino-6-(5-phospho-D-ribosylamino)pyrimidin-4(3H)-one => 5-Amino-6-(5'-phosphoribosylamino)uracil. 2,5-Diamino-6-(5-phospho-D-ribosylamino)pyrimidin-4(3H)-one + H2O <=> 5-Amino-6-(5'-phosphoribosylamino)uracil + Ammonia (R03459, EC 3.5.4.26). Catalysed by diaminohydroxyphosphoribosylaminopyrimidine deaminase / 5-amino-6-(5-phosphoribosylamino)uracil reductase: ribD (QNH23_09945).
(3) 5-Amino-6-(5'-phosphoribosylamino)uracil => 5-Amino-6-(5'-phospho-D-ribitylamino)uracil. 5-Amino-6-(5'-phospho-D-ribitylamino)uracil + NADP+ <=> 5-Amino-6-(5'-phosphoribosylamino)uracil + NADPH + H+ (R03458, EC 1.1.1.193). Catalysed by diaminohydroxyphosphoribosylaminopyrimidine deaminase / 5-amino-6-(5-phosphoribosylamino)uracil reductase: ribD.
(4) 5-Amino-6-(5'-phospho-D-ribitylamino)uracil => 5-Amino-6-(1-D-ribitylamino)uracil. Reaction R07280. No gene is listed for this step.
(5) New starting compound: D-Ribulose 5-phosphate => L-3,4-Dihydroxybutan-2-one 4-phosphate. D-Ribulose 5-phosphate <=> L-3,4-Dihydroxybutan-2-one 4-phosphate + Formate (R07281, EC 4.1.99.12). Catalysed by 3,4-dihydroxy 2-butanone 4-phosphate synthase / GTP cyclohydrolase II: QNH23_09935.
(6) 5-Amino-6-(1-D-ribitylamino)uracil + L-3,4-Dihydroxybutan-2-one 4-phosphate => 6,7-Dimethyl-8-(D-ribityl)lumazine. 5-Amino-6-(1-D-ribitylamino)uracil + L-3,4-Dihydroxybutan-2-one 4-phosphate <=> 6,7-Dimethyl-8-(D-ribityl)lumazine + 2 H2O + Orthophosphate (R04457, EC 2.5.1.78). Catalysed by 6,7-dimethyl-8-ribityllumazine synthase: ribE (QNH23_09930).
(7) 6,7-Dimethyl-8-(D-ribityl)lumazine => Riboflavin. 2 6,7-Dimethyl-8-(D-ribityl)lumazine <=> Riboflavin + 5-Amino-6-(1-D-ribitylamino)uracil (R00066, EC 2.5.1.9). Catalysed by riboflavin synthase: ribE (QNH23_09940).
(8) Riboflavin => FMN. ATP + Riboflavin <=> ADP + FMN (R00549, EC 2.7.1.26). Catalysed by riboflavin kinase / FMN adenylyltransferase: QNH23_07290, ribF (QNH23_07830).
(9) FMN => FAD. ATP + FMN <=> Diphosphate + FAD (R00161, EC 2.7.7.2). Catalysed by riboflavin kinase / FMN adenylyltransferase: QNH23_07290, ribF.

Further reactions:
* Dimethylallyl phosphate + Reduced FMN => Prenylated FMNH2. Dimethylallyl phosphate + Reduced FMN <=> Prenylated FMNH2 + Orthophosphate (R11225, EC 2.5.1.129). Catalysed by flavin prenyltransferase: QNH23_01955.
* FMN => Reduced FMN. Reduced FMN + NADP+ <=> FMN + NADPH + H+ (R05706, EC 1.5.1.38). Catalysed by FMN reductase (NADPH): nfsA (QNH23_09220).
* Dimethylallyl diphosphate => Dimethylallyl phosphate. Dimethylallyl diphosphate + H2O <=> Dimethylallyl phosphate + Orthophosphate (R12896, EC 3.6.1.-). Catalysed by ADP-ribose diphosphatase: QNH23_05470.
